MapMan bin: Cell cycle organisation > cell cycle control > cyclin-dependent regulation > cyclin-dependent protein kinase complex > catalytic component CDKC
Species: Lupinus albus
Database: MapMan bin assignment (PLAZA 5.0)
Identifier: 13.1.1.2.3
Parent bin: Cell cycle organisation > cell cycle control > cyclin-dependent regulation > cyclin-dependent protein kinase complex

Genes assigned to this bin (2):
- Lalb_Chr10g0106011
- Lalb_Chr17g0347661
